One subsystem of AGORA2 Bifidobacterium scardovii JCM 12489, a genome-scale metabolic model of Bifidobacterium scardovii JCM 12489, version 2.01: 158 reactions and 122 genes (part 2 of 2).

71. Glycyl-L-phenylalanine transport via ABC system
   ATP [cytosol] + Glycylphenylalanine [extracellular space] + H2O [cytosol] => ADP [cytosol] + Glycylphenylalanine [cytosol] + H+ [cytosol] + phosphate [cytosol]
   Genes: (g.239975.CDS.687 or g.239975.CDS.697 or g.239975.CDS.460 or g.239975.CDS.2531 or g.239975.CDS.2628) or (g.239975.CDS.1735 or g.239975.CDS.1177 or g.239975.CDS.1847) or (g.239975.CDS.1056 or g.239975.CDS.1267 or g.239975.CDS.11 or g.239975.CDS.73 or g.239975.CDS.1902 or g.239975.CDS.917 or g.239975.CDS.1998 or g.239975.CDS.122 or g.239975.CDS.833 or g.239975.CDS.1664 or g.239975.CDS.1610 or g.239975.CDS.1137 or g.239975.CDS.1071 or g.239975.CDS.1487) or (g.239975.CDS.1251 or g.239975.CDS.2481)
   MetaNetX MNXR29610

72. Glycyl-L-proline transport via ABC system
   ATP [cytosol] + Glycylproline [extracellular space] + H2O [cytosol] => ADP [cytosol] + Glycylproline [cytosol] + H+ [cytosol] + phosphate [cytosol]
   Genes: (g.239975.CDS.687 or g.239975.CDS.460 or g.239975.CDS.697 or g.239975.CDS.2531 or g.239975.CDS.2628) or (g.239975.CDS.1177 or g.239975.CDS.1735 or g.239975.CDS.1847) or (g.239975.CDS.122 or g.239975.CDS.833 or g.239975.CDS.1610 or g.239975.CDS.1664 or g.239975.CDS.1487 or g.239975.CDS.1071 or g.239975.CDS.1137 or g.239975.CDS.73 or g.239975.CDS.11 or g.239975.CDS.1056 or g.239975.CDS.1267 or g.239975.CDS.1902 or g.239975.CDS.1998 or g.239975.CDS.917) or (g.239975.CDS.2481 or g.239975.CDS.1251)
   MetaNetX MNXR27780

73. Glycyl-L-tyrosine transport via ABC system
   ATP [cytosol] + Glycyl-L-tyrosine [extracellular space] + H2O [cytosol] => ADP [cytosol] + Glycyl-L-tyrosine [cytosol] + H+ [cytosol] + phosphate [cytosol]
   Genes: (g.239975.CDS.2628 or g.239975.CDS.2531 or g.239975.CDS.697 or g.239975.CDS.460 or g.239975.CDS.687) or (g.239975.CDS.1847 or g.239975.CDS.1735 or g.239975.CDS.1177) or (g.239975.CDS.122 or g.239975.CDS.833 or g.239975.CDS.1664 or g.239975.CDS.1610 or g.239975.CDS.1071 or g.239975.CDS.1137 or g.239975.CDS.1487 or g.239975.CDS.1056 or g.239975.CDS.1267 or g.239975.CDS.11 or g.239975.CDS.73 or g.239975.CDS.1902 or g.239975.CDS.917 or g.239975.CDS.1998) or (g.239975.CDS.2481 or g.239975.CDS.1251)
   MetaNetX MNXR29611

74. Glycine Reversible Transport via Proton Symport
   Glycine [extracellular space] + H+ [extracellular space] <=> Glycine [cytosol] + H+ [cytosol]
   MetaNetX MNXR100368

75. guanine transport in via proton symport
   Guanine [extracellular space] + H+ [extracellular space] => Guanine [cytosol] + H+ [cytosol]

76. H2O Transport via Diffusion
   H2O [extracellular space] <=> H2O [cytosol]
   MetaNetX MNXR98641

77. h2s transport (diffusion)
   Hydrogen sulfide [extracellular space] <=> Hydrogen sulfide [cytosol]
   MetaNetX MNXR31666

78. Mercury (Hg+2) ABC transporter
   ATP [cytosol] + H2O [cytosol] + Hg2+ [cytosol] => ADP [cytosol] + H+ [cytosol] + Hg2+ [extracellular space] + phosphate [cytosol]
   Genes: g.239975.CDS.1678 or g.239975.CDS.1675
   MetaNetX MNXR2956

79. L-histidine reversible transport via proton symport
   H+ [extracellular space] + L-histidine [extracellular space] <=> H+ [cytosol] + L-histidine [cytosol]
   MetaNetX MNXR2972

80. Hypoxanthine transport irreversible
   Hypoxanthine [extracellular space] => Hypoxanthine [cytosol]
   Genes: g.239975.CDS.297

81. L-isoleucine transport via ABC system
   ATP [cytosol] + H2O [cytosol] + L-isoleucine [extracellular space] => ADP [cytosol] + H+ [cytosol] + L-isoleucine [cytosol] + phosphate [cytosol]
   Genes: g.239975.CDS.2565 or g.239975.CDS.2277 or g.239975.CDS.2667 or g.239975.CDS.2673 or g.239975.CDS.2307
   MetaNetX MNXR3094

82. L-isoleucine reversible transport via proton symport
   H+ [extracellular space] + L-isoleucine [extracellular space] <=> H+ [cytosol] + L-isoleucine [cytosol]
   Genes: g.239975.CDS.2592 or g.239975.CDS.2412
   MetaNetX MNXR3095

83. lactose transport via ABC system (import)
   ATP [cytosol] + H2O [cytosol] + Lactose [extracellular space] => ADP [cytosol] + H+ [cytosol] + Lactose [cytosol] + phosphate [cytosol]
   Genes: unknown gene and g.239975.CDS.692 and g.239975.CDS.1982
   MetaNetX MNXR3207

84. L-leucine transport via ABC system
   ATP [cytosol] + H2O [cytosol] + L-leucine [extracellular space] => ADP [cytosol] + H+ [cytosol] + L-leucine [cytosol] + phosphate [cytosol]
   Genes: g.239975.CDS.2565 or g.239975.CDS.2277 or g.239975.CDS.2667 or g.239975.CDS.2673 or g.239975.CDS.2307
   MetaNetX MNXR3222

85. L-leucine reversible transport via proton symport
   H+ [extracellular space] + L-leucine [extracellular space] <=> H+ [cytosol] + L-leucine [cytosol]
   Genes: g.239975.CDS.2592 or g.239975.CDS.2412
   MetaNetX MNXR3223

86. L-lysine reversible transport via proton symport
   H+ [extracellular space] + L-lysine [extracellular space] <=> H+ [cytosol] + L-lysine [cytosol]
   MetaNetX MNXR3355

87. L-Lactate Reversible Transport via Proton Symport
   H+ [extracellular space] + L-lactate [extracellular space] <=> H+ [cytosol] + L-lactate [cytosol]
   MetaNetX MNXR101277

88. maltohexaose transport via ABC system
   ATP [cytosol] + H2O [cytosol] + Maltohexaose [extracellular space] => ADP [cytosol] + H+ [cytosol] + Maltohexaose [cytosol] + phosphate [cytosol]
   Genes: g.239975.CDS.2652 or g.239975.CDS.2464 or g.239975.CDS.2059 or (g.239975.CDS.2437 or g.239975.CDS.454)
   MetaNetX MNXR55687

89. Maltotriose transport via ABC system, EC 3.6.3
   ATP [cytosol] + H2O [cytosol] + maltotriose [extracellular space] => ADP [cytosol] + H+ [cytosol] + maltotriose [cytosol] + phosphate [cytosol]
   Genes: (g.239975.CDS.2437 or g.239975.CDS.454) and g.239975.CDS.2059 and g.239975.CDS.2464 and g.239975.CDS.2652
   MetaNetX MNXR55689

90. maltose transport via ABC system, EC 3.6.3.19
   ATP [cytosol] + H2O [cytosol] + Maltose [extracellular space] => ADP [cytosol] + H+ [cytosol] + Maltose [cytosol] + phosphate [cytosol]
   Genes: g.239975.CDS.2059 or ((g.239975.CDS.2099 or g.239975.CDS.2606 or g.239975.CDS.547 or g.239975.CDS.813 or g.239975.CDS.2561 or g.239975.CDS.632) and (g.239975.CDS.2537 or g.239975.CDS.2497 or g.239975.CDS.420 or g.239975.CDS.1921 or g.239975.CDS.2142 or g.239975.CDS.1879 or g.239975.CDS.273 or g.239975.CDS.2126 or g.239975.CDS.2340 or g.239975.CDS.2356 or g.239975.CDS.2288 or g.239975.CDS.2166 or g.239975.CDS.2198) and (g.239975.CDS.2136 or g.239975.CDS.895 or g.239975.CDS.2178 or g.239975.CDS.2358)) or (g.239975.CDS.692 and unknown gene and g.239975.CDS.1982) or (g.239975.CDS.2464 and g.239975.CDS.2652 and (g.239975.CDS.2437 or g.239975.CDS.454))
   MetaNetX MNXR3403

91. maltose transport via PEP:Pyr PTS
   Maltose [extracellular space] + Phosphoenolpyruvate [cytosol] => Maltose 6-phosphate [cytosol] + Pyruvate [cytosol]
   Genes: g.239975.CDS.972 and g.239975.CDS.1995 and g.239975.CDS.53 and g.239975.CDS.1995
   MetaNetX MNXR3404

92. mannotriose transport via ABC transporter
   ATP [cytosol] + H2O [cytosol] + mannotriose (beta-1,4) [extracellular space] => ADP [cytosol] + H+ [cytosol] + mannotriose (beta-1,4) [cytosol] + phosphate [cytosol]

93. mannose transport via ABC transporter
   ATP [cytosol] + H2O [cytosol] + D-Mannose [extracellular space] => ADP [cytosol] + H+ [cytosol] + D-Mannose [cytosol] + phosphate [cytosol]

94. D-mannose transport in via proton symport reversible
   H+ [extracellular space] + D-Mannose [extracellular space] <=> H+ [cytosol] + D-Mannose [cytosol]
   Genes: g.239975.CDS.1174
   MetaNetX MNXR3431

95. D-mannose transport via PEP:Pyr PTS
   D-Mannose [extracellular space] + Phosphoenolpyruvate [cytosol] => D-Mannose 6-phosphate [cytosol] + Pyruvate [cytosol]
   Genes: unknown gene and g.239975.CDS.972 and unknown gene and g.239975.CDS.53 and unknown gene
   MetaNetX MNXR3429

96. melibiose transport via ABC system (import)
   ATP [cytosol] + H2O [cytosol] + Melibiose [extracellular space] => ADP [cytosol] + H+ [cytosol] + Melibiose [cytosol] + phosphate [cytosol]

97. Methanol Diffusion
   methanol [extracellular space] <=> methanol [cytosol]
   MetaNetX MNXR101464

98. L-methionyl-L-alanine transport via ABC system
   ATP [cytosol] + H2O [cytosol] + L-methionyl-L-alanine [extracellular space] => ADP [cytosol] + H+ [cytosol] + L-methionyl-L-alanine [cytosol] + phosphate [cytosol]
   Genes: (g.239975.CDS.460 or g.239975.CDS.697 or g.239975.CDS.687 or g.239975.CDS.2628 or g.239975.CDS.2531) or (g.239975.CDS.1735 or g.239975.CDS.1177 or g.239975.CDS.1847) or (g.239975.CDS.1056 or g.239975.CDS.11 or g.239975.CDS.1267 or g.239975.CDS.73 or g.239975.CDS.917 or g.239975.CDS.1998 or g.239975.CDS.1902 or g.239975.CDS.833 or g.239975.CDS.122 or g.239975.CDS.1071 or g.239975.CDS.1137 or g.239975.CDS.1487 or g.239975.CDS.1664 or g.239975.CDS.1610) or (g.239975.CDS.1251 or g.239975.CDS.2481)
   MetaNetX MNXR79907

99. D-methionine transport via ABC system
   ATP [cytosol] + H2O [cytosol] + D-Methionine [extracellular space] => ADP [cytosol] + H+ [cytosol] + D-Methionine [cytosol] + phosphate [cytosol]
   Genes: g.239975.CDS.1470 and g.239975.CDS.1374 and unknown gene
   MetaNetX MNXR3489

100. L-methionine S-oxide transport via ABC system
   ATP [cytosol] + H2O [cytosol] + L-Methionine Sulfoxide [extracellular space] => ADP [cytosol] + H+ [cytosol] + L-Methionine Sulfoxide [cytosol] + phosphate [cytosol]
   Genes: g.239975.CDS.1374 and g.239975.CDS.1470 and unknown gene
   MetaNetX MNXR3496

101. L-methionine R-oxide transport via ABC system
   ATP [cytosol] + H2O [cytosol] + L-methionine-R-sulfoxide [extracellular space] => ADP [cytosol] + H+ [cytosol] + L-methionine-R-sulfoxide [cytosol] + phosphate [cytosol]
   Genes: unknown gene and g.239975.CDS.1374 and g.239975.CDS.1470
   MetaNetX MNXR27805

102. L-methionine transport via ABC system
   ATP [cytosol] + H2O [cytosol] + L-methionine [extracellular space] => ADP [cytosol] + H+ [cytosol] + L-methionine [cytosol] + phosphate [cytosol]
   Genes: g.239975.CDS.1470 and g.239975.CDS.1374 and unknown gene
   MetaNetX MNXR3503

103. Menaquinone Secretion/ Uptake (Menaquinone 8)
   Menaquinone 8 [cytosol] <=> Menaquinone 8 [extracellular space]

104. mannitol transport via PEP:Pyr PTS
   D-Mannitol [extracellular space] + Phosphoenolpyruvate [cytosol] => D-Mannitol 1-phosphate [cytosol] + Pyruvate [cytosol]
   Genes: unknown gene and g.239975.CDS.972 and unknown gene and g.239975.CDS.53 and unknown gene
   MetaNetX MNXR38088

105. manganese transport in via proton symport
   H+ [extracellular space] + Mn2+ [extracellular space] => H+ [cytosol] + Mn2+ [cytosol]
   Genes: g.239975.CDS.2282
   MetaNetX MNXR69476

106. Nicotinic acid transport by proton symport reversible
   H+ [cytosol] + Nicotinate [cytosol] <=> H+ [extracellular space] + Nicotinate [extracellular space]

107. Sodium Proton Antiporter (H:Na Is 1:1)
   H+ [extracellular space] + Sodium [cytosol] <=> H+ [cytosol] + Sodium [extracellular space]
   Genes: g.239975.CDS.534 or g.239975.CDS.2256 or (g.239975.CDS.1471 and g.239975.CDS.2256)
   MetaNetX MNXR101803

108. Transport of Ammonium ion, EC 3.2.1.18
   Ammonium [extracellular space] <=> Ammonium [cytosol]
   MetaNetX MNXR82602

109. NMN permease
   NMN [extracellular space] => NMN [cytosol]
   Genes: g.239975.CDS.274
   MetaNetX MNXR3830

110. O2 Transport (Diffusion)
   O2 [extracellular space] <=> O2 [cytosol]
   MetaNetX MNXR102090

111. Octadecanoate transport via proton symport
   H+ [extracellular space] + octadecanoate (n-C18:0) [extracellular space] => H+ [cytosol] + octadecanoate (n-C18:0) [cytosol]
   MetaNetX MNXR3943

112. Orotate Transporter
   H+ [extracellular space] + Orotate [extracellular space] => H+ [cytosol] + Orotate [cytosol]

113. Lead (Pb+2) ABC transporter
   ATP [cytosol] + H2O [cytosol] + Lead [cytosol] => ADP [cytosol] + H+ [cytosol] + Lead [extracellular space] + phosphate [cytosol]
   Genes: g.239975.CDS.1678 or g.239975.CDS.1675
   MetaNetX MNXR94339

114. L-phenylalanine reversible transport via proton symport
   H+ [extracellular space] + L-phenylalanine [extracellular space] <=> H+ [cytosol] + L-phenylalanine [cytosol]
   Genes: unknown gene and g.239975.CDS.1265
   MetaNetX MNXR29122

115. phosphate transport via ABC system, EC 3.6.3.27
   ATP [cytosol] + H2O [cytosol] + phosphate [extracellular space] => ADP [cytosol] + H+ [cytosol] + 2 phosphate [cytosol]
   Genes: g.239975.CDS.871 and g.239975.CDS.137 and g.239975.CDS.300 and g.239975.CDS.32
   MetaNetX MNXR4293

116. Transport of Orthophosphate, EC 3.2.1.18
   H+ [extracellular space] + phosphate [extracellular space] <=> H+ [cytosol] + phosphate [cytosol]
   Genes: g.239975.CDS.2309
   MetaNetX MNXR4295

117. Pantothenate transport via ECF transporter
   ATP [cytosol] + H2O [cytosol] + (R)-Pantothenate [extracellular space] => ADP [cytosol] + H+ [cytosol] + phosphate [cytosol] + (R)-Pantothenate [cytosol]

118. Diphosphate exporter
   Diphosphate [cytosol] => Diphosphate [extracellular space]
   Genes: g.239975.CDS.2309

119. L-proline transport via ABC system
   ATP [cytosol] + H2O [cytosol] + L-proline [extracellular space] => ADP [cytosol] + H+ [cytosol] + phosphate [cytosol] + L-proline [cytosol]
   Genes: g.239975.CDS.737
   MetaNetX MNXR4453

120. Putrescine-ABC transport, EC 3.6.3.31
   ATP [cytosol] + H2O [cytosol] + Putrescine [extracellular space] => ADP [cytosol] + H+ [cytosol] + phosphate [cytosol] + Putrescine [cytosol]
   Genes: unknown gene and (g.239975.CDS.1320 or g.239975.CDS.946) and unknown genes
   MetaNetX MNXR29076

121. Pyridoxamine transport via ECF transporter
   ATP [cytosol] + H2O [cytosol] + Pyridoxamine [extracellular space] => ADP [cytosol] + H+ [cytosol] + phosphate [cytosol] + Pyridoxamine [cytosol]

122. Pyridoxine transport via ECF transporter
   ATP [cytosol] + H2O [cytosol] + Pyridoxine [extracellular space] => ADP [cytosol] + H+ [cytosol] + phosphate [cytosol] + Pyridoxine [cytosol]

123. Pyridoxal transport via ECF transporter
   ATP [cytosol] + H2O [cytosol] + Pyridoxal [extracellular space] => ADP [cytosol] + H+ [cytosol] + phosphate [cytosol] + Pyridoxal [cytosol]

124. Ubiquinone-8 uptake via ABC transporter
   ATP [cytosol] + H2O [cytosol] + Ubiquinone-8 [extracellular space] => ADP [cytosol] + H+ [cytosol] + phosphate [cytosol] + Ubiquinone-8 [cytosol]

125. raffinose transport via ABC system (import)
   ATP [cytosol] + H2O [cytosol] + Raffinose [extracellular space] => ADP [cytosol] + H+ [cytosol] + phosphate [cytosol] + Raffinose [cytosol]

126. riboflavin transport in via proton symport reversible
   H+ [extracellular space] + Riboflavin [extracellular space] <=> H+ [cytosol] + Riboflavin [cytosol]
   Genes: g.239975.CDS.575
   MetaNetX MNXR4624

127. salicin transport via PEP:Pyr PTS
   Phosphoenolpyruvate [cytosol] + Salicin [extracellular space] => Pyruvate [cytosol] + Salicin 6-phosphate [cytosol]
   Genes: (g.239975.CDS.563 or g.239975.CDS.2532 or g.239975.CDS.2584) and (g.239975.CDS.2532 or g.239975.CDS.563 or g.239975.CDS.2584) and g.239975.CDS.53 and g.239975.CDS.972 and (g.239975.CDS.2584 or g.239975.CDS.563 or g.239975.CDS.2532)
   MetaNetX MNXR55898

128. D sorbitol transport via PEPPyr PTS
   Phosphoenolpyruvate [cytosol] + D-glucitol [extracellular space] => Pyruvate [cytosol] + D-Sorbitol 6-phosphate [cytosol]
   Genes: g.239975.CDS.53 and unknown genes and g.239975.CDS.972
   MetaNetX MNXR4785

129. L-serine reversible transport via proton symport
   H+ [extracellular space] + L-serine [extracellular space] <=> H+ [cytosol] + L-serine [cytosol]
   MetaNetX MNXR104352

130. Siroheme transport via ABC system
   ATP [cytosol] + H2O [cytosol] + Siroheme [extracellular space] => ADP [cytosol] + H+ [cytosol] + phosphate [cytosol] + Siroheme [cytosol]

131. spermidine transport via ABC system, EC 3.6.3.31
   ATP [cytosol] + H2O [cytosol] + Spermidine [extracellular space] => ADP [cytosol] + H+ [cytosol] + phosphate [cytosol] + Spermidine [cytosol]
   Genes: unknown genes and (g.239975.CDS.946 or g.239975.CDS.1320) and unknown genes
   MetaNetX MNXR29075

132. Dopamine transport out via proton symport
   H+ [cytosol] + Serotonin [cytosol] => H+ [extracellular space] + Serotonin [extracellular space]

133. stachyose transport via ABC system (import)
   ATP [cytosol] + H2O [cytosol] + Stachyose [extracellular space] => ADP [cytosol] + H+ [cytosol] + phosphate [cytosol] + Stachyose [cytosol]

134. succinate transport via proton symport
   H+ [extracellular space] + Succinate [extracellular space] <=> H+ [cytosol] + Succinate [cytosol]
   MetaNetX MNXR4949

135. sucrose transport via PEP:Pyr PTS, EC 2.7.1.69
   Phosphoenolpyruvate [cytosol] + Sucrose [extracellular space] => Pyruvate [cytosol] + Sucrose 6-phosphate [cytosol]
   Genes: g.239975.CDS.53 and unknown genes and g.239975.CDS.972
   MetaNetX MNXR4963

136. sulfate transport via ABC system, EC 3.6.3.25
   ATP [cytosol] + H2O [cytosol] + sulfate [extracellular space] => ADP [cytosol] + H+ [cytosol] + phosphate [cytosol] + sulfate [cytosol]
   Genes: unknown gene and g.239975.CDS.2005 and unknown genes
   MetaNetX MNXR4968

137. thiamine transport via ABC system
   ATP [cytosol] + H2O [cytosol] + Thiamin [extracellular space] => ADP [cytosol] + H+ [cytosol] + phosphate [cytosol] + Thiamin [cytosol]
   Genes: (unknown gene and g.239975.CDS.2082 and unknown gene) or (g.239975.CDS.614 and unknown genes
   MetaNetX MNXR5051

138. L-threonine reversible transport via proton symport
   H+ [extracellular space] + L-threonine [extracellular space] <=> H+ [cytosol] + L-threonine [cytosol]
   MetaNetX MNXR5067

139. trehalose transport via PEP:Pyr PTS, EC 2.7.1.69
   Phosphoenolpyruvate [cytosol] + Trehalose [extracellular space] => Pyruvate [cytosol] + alpha,alpha-Trehalose 6-phosphate [cytosol]
   Genes: g.239975.CDS.972 and unknown gene and g.239975.CDS.53 and unknown gene
   MetaNetX MNXR5126

140. L-tryptophan reversible transport via proton symport
   H+ [extracellular space] + L-tryptophan [extracellular space] <=> H+ [cytosol] + L-tryptophan [cytosol]
   Genes: g.239975.CDS.1265
   MetaNetX MNXR5145

141. Tryptamine transport out via proton symport
   H+ [cytosol] + Tryptamine [cytosol] => H+ [extracellular space] + Tryptamine [extracellular space]

142. thiosulfate transport via ABC system, EC 3.6.3.25
   ATP [cytosol] + H2O [cytosol] + thiosulfate(2-) [extracellular space] => ADP [cytosol] + H+ [cytosol] + phosphate [cytosol] + thiosulfate(2-) [cytosol]
   Genes: g.239975.CDS.2005
   MetaNetX MNXR5156

143. L-tyrosine reversible transport via proton symport
   H+ [extracellular space] + L-tyrosine [extracellular space] <=> H+ [cytosol] + L-tyrosine [cytosol]
   Genes: g.239975.CDS.1265
   MetaNetX MNXR5180

144. uracil transport in via proton symport
   H+ [extracellular space] + uracil [extracellular space] => H+ [cytosol] + uracil [cytosol]

145. Uridine Transport in via Proton Symport Reversible
   H+ [extracellular space] + Uridine [extracellular space] <=> H+ [cytosol] + Uridine [cytosol]
   MetaNetX MNXR5310

146. L-valine transport via ABC system
   ATP [cytosol] + H2O [cytosol] + L-valine [extracellular space] => ADP [cytosol] + H+ [cytosol] + phosphate [cytosol] + L-valine [cytosol]
   Genes: g.239975.CDS.2565 or g.239975.CDS.2277 or g.239975.CDS.2667 or g.239975.CDS.2673 or g.239975.CDS.2307
   MetaNetX MNXR5322

147. L-valine reversible transport via proton symport
   H+ [extracellular space] + L-valine [extracellular space] <=> H+ [cytosol] + L-valine [cytosol]
   Genes: g.239975.CDS.2592 or g.239975.CDS.2412
   MetaNetX MNXR5323

148. xanthine transport in via proton symport
   H+ [extracellular space] + Xanthine [extracellular space] => H+ [cytosol] + Xanthine [cytosol]
   Genes: g.239975.CDS.1925

149. D-xylose transport via ABC system
   ATP [cytosol] + H2O [cytosol] + aldehydo-D-xylose [extracellular space] => ADP [cytosol] + H+ [cytosol] + phosphate [cytosol] + aldehydo-D-xylose [cytosol]
   MetaNetX MNXR79874

150. D-Xylose Reversible Transport
   aldehydo-D-xylose [extracellular space] <=> aldehydo-D-xylose [cytosol]
   Genes: g.239975.CDS.2486 or (unknown gene and g.239975.CDS.2517)
   MetaNetX MNXR105270

151. Major Facilitator(MFS) TCDB:2.A.1.14.6
   Chloride [extracellular space] <=> Chloride [cytosol]
   Genes: g.239975.CDS.798
   MetaNetX MNXR1218

152. CITt2
   Citrate [extracellular space] + H+ [extracellular space] => Citrate [cytosol] + H+ [cytosol]

153. Copper transport via ABC system, EC 3.6.3.4
   ATP [cytosol] + Cu2+ [extracellular space] + H2O [cytosol] => ADP [cytosol] + Cu2+ [cytosol] + H+ [cytosol] + phosphate [cytosol]
   Genes: g.239975.CDS.1678 or g.239975.CDS.1675
   MetaNetX MNXR19990

154. Copper export via ATPase, EC 3.6.3, 3.6.3.4
   ATP [cytosol] + Cu2+ [cytosol] + H2O [cytosol] => ADP [cytosol] + Cu2+ [extracellular space] + H+ [cytosol] + phosphate [cytosol]
   Genes: g.239975.CDS.1678 or g.239975.CDS.1675
   MetaNetX MNXR19990

155. magnesium transport via ABC system, EC 3.6.3.2
   ATP [cytosol] + H2O [cytosol] + magnesium [extracellular space] => ADP [cytosol] + H+ [cytosol] + magnesium [cytosol] + phosphate [cytosol]
   MetaNetX MNXR3513

156. magnesium transport in/out via permease (no H+)
   magnesium [cytosol] <=> magnesium [extracellular space]
   Genes: g.239975.CDS.2027
   MetaNetX MNXR3516

157. D-ribose transport out via ABC system
   ATP [cytosol] + H2O [cytosol] + D-ribose [cytosol] => ADP [cytosol] + H+ [cytosol] + phosphate [cytosol] + D-ribose [extracellular space]
   Genes: unknown gene and (g.239975.CDS.1647 or g.239975.CDS.393 or g.239975.CDS.1160) and unknown gene and (g.239975.CDS.1520 or g.239975.CDS.2544)
   MetaNetX MNXR69860

158. D-ribose transport via ABC system, EC 3.6.3.17
   ATP [cytosol] + H2O [cytosol] + D-ribose [extracellular space] => ADP [cytosol] + H+ [cytosol] + phosphate [cytosol] + D-ribose [cytosol]
   Genes: unknown gene and (g.239975.CDS.393 or g.239975.CDS.1160 or g.239975.CDS.1647) and unknown gene and (g.239975.CDS.1520 or g.239975.CDS.2544)
   MetaNetX MNXR69860

Subsystem: Transport, extracellular